Organism: Digitaria exilis
Source: MapMan bin assignment (PLAZA 5.0)

Subgroup 1 (2):
Dexi1B01G0005510, Dexi1A01G0005820

Subgroup 2 (2):
Dexi1A01G0005310, Dexi1B01G0005030

Subgroup 3 (2):
Dexi3A01G0016290, Dexi3A01G0016350

MapMan bin: Amino acid metabolism > degradation > arginine > urease accessory protein activities
Identifier: 4.2.1.3
Parent bin: Amino acid metabolism > degradation > arginine
Child terms with annotated genes: Amino acid metabolism > degradation > arginine > urease accessory protein activities > urease accessory protein (ureD) (2); Amino acid metabolism > degradation > arginine > urease accessory protein activities > urease accessory protein (ureF) (2); Amino acid metabolism > degradation > arginine > urease accessory protein activities > urease accessory protein (ureG) (2)
